Organism: Nocardia cyriacigeorgica GUH-2. Proteins placed by automatic annotation (unreviewed entries).

Member: glucose-1-phosphate adenylyltransferase (EC 2.7.7.27). Genes: glgC (NOCYR_4468, H6RDH3)
  alpha-D-glucose 1-phosphate + ATP + H(+) = ADP-alpha-D-glucose + diphosphate [RHEA:12120]
Other members. Genes: glgB (NOCYR_1158, H6R3K3)

Pathway: glycogen biosynthesis (glycan biosynthesis) in Nocardia cyriacigeorgica GUH-2.
